Pathway: Biosynthesis of unsaturated fatty acids - Shewanella zhangzhouensis
KEGG pathway szh01040
Organism: Shewanella zhangzhouensis (Prokaryotes > Bacteria > other Gammaproteobacteria > Shewanella)
Derived from the reference map by orthology, which does not show that the pathway is active here.
Class: Metabolism > Lipid metabolism

Reactions
- Palmitoyl-CoA => Hexadecanoic acid. Palmitoyl-CoA + H2O <=> CoA + Hexadecanoic acid (R01274, EC 3.1.2.2, 3.1.2.20, 3.1.2.-). Catalysed by acyl-CoA thioesterase I: K0H63_07945; acyl-CoA thioesterase II: tesB (K0H63_07340).
- Stearoyl-CoA => Oleoyl-CoA. Stearoyl-CoA + 2 Ferrocytochrome b5 + Oxygen + 2 H+ <=> Oleoyl-CoA + 2 Ferricytochrome b5 + 2 H2O (R02222, EC 1.14.19.1). Catalysed by stearoyl-CoA desaturase (Delta-9 desaturase): K0H63_00930.
- Palmitoyl-CoA => Palmitoleoyl-CoA. Palmitoyl-CoA + 2 Ferrocytochrome b5 + Oxygen + 2 H+ <=> Palmitoleoyl-CoA + 2 Ferricytochrome b5 + 2 H2O (R12173, EC 1.14.19.1). Catalysed by stearoyl-CoA desaturase (Delta-9 desaturase): K0H63_00930.
